Protein modification > glycosylation > O-linked glycosylation > hydroxyproline O-linked glycosylation > arabinosyltransferase (RRA)
Vaccinium macrocarpon, MapMan bin assignment (PLAZA 5.0)

Identifier: 18.1.2.1.4
Parent bin: Protein modification > glycosylation > O-linked glycosylation > hydroxyproline O-linked glycosylation

Genes assigned to this bin (1):
- vmacro21624
